Organism: Sphingopyxis fribergensis. Proteins placed by automatic annotation (unreviewed entries).

Sub-pathway: 1-deoxy-D-xylulose 5-phosphate from D-glyceraldehyde 3-phosphate and pyruvate
Step 1 of 1: 1-deoxy-D-xylulose-5-phosphate synthase (EC 2.2.1.7). Genes: dxs (SKP52_19035, A0A0A7PKU0)
  D-glyceraldehyde 3-phosphate + pyruvate + H(+) = 1-deoxy-D-xylulose 5-phosphate + CO2 [RHEA:12605]

Pathway: 1-deoxy-D-xylulose 5-phosphate biosynthesis (metabolic intermediate biosynthesis) in Sphingopyxis fribergensis.
